A KEGG organism pathway
Organism: Loktanella salsilacus (Prokaryotes > Bacteria > Alphaproteobacteria > Loktanella)
Projected from a reference pathway through KEGG orthologs, so not all of it need apply to this organism.

## Interactions and regulation (reference wiring, genes placed by orthology)
Key: -> activation, -| inhibition, => induced expression, =| repressed expression, --- binding, -+- dissociation, ..> indirect effect, -/- lost interaction, ... state change.
Orthophosphate is linked to KBK07_07760 [phoR] (relation type not given)
KBK07_07760 [phoR] -> phoB (phosphorylation)
phoB => KBK07_12510 [ALP]
Potassium cation is linked to KBK07_19030 [envZ] (relation type not given)
KBK07_19030 [envZ] -> KBK07_14815 [ompR] (phosphorylation)
KBK07_00475 [baeS] -> KBK07_00480 [baeR] (phosphorylation)
KBK07_04400 [tctE] -> KBK07_04395 [tctD] (phosphorylation)
KBK07_04395 [tctD] => KBK07_04380 [tctA]/KBK07_17780 [tctA]/KBK07_18020 [tctA]; KBK07_04385 [tctB]/KBK07_17785 [tctB]/KBK07_18025 [tctB]; KBK07_04390 [tctC]/KBK07_18030 [tctC]/KBK07_17790 [tctC]
KBK07_01590 [glnD] -> KBK07_08615 [glnB]/KBK07_11905 [glnB]/KBK07_11920 [glnB]
KBK07_08615 [glnB]/KBK07_11905 [glnB]/KBK07_11920 [glnB] -> KBK07_06855 [glnL]
KBK07_06855 [glnL] -> KBK07_06860 [glnG] (phosphorylation)
KBK07_06860 [glnG] => glnA/KBK07_03845 [glnA]/KBK07_18575 [glnA]
Nitrogen is linked to KBK07_06855 [glnL] and KBK07_06865 [ntrY] (relation type not given)
KBK07_06865 [ntrY] -> KBK07_06870 [ntrX] (phosphorylation)
Succinate/(S)-Malate/L-Aspartate is linked to KBK07_07615 [dctB] (relation type not given)
KBK07_00720 [chvG] -> KBK07_00715 [chvI] (phosphorylation)
KBK07_02955 [mcp]/KBK07_09150 [mcp] -> KBK07_14375 [cheBR] (phosphorylation)
KBK07_14375 [cheBR] -| KBK07_02955 [mcp]/KBK07_09150 [mcp] (demethylation)
KBK07_14375 [cheBR] -> KBK07_02955 [mcp]/KBK07_09150 [mcp] (methylation)
KBK07_06260 [cckA] -> KBK07_07235 [chpT] (phosphorylation)
KBK07_07235 [chpT] -> KBK07_08030 [ctrA] (phosphorylation)
KBK07_11150 [pleD] is linked to 3',5'-Cyclic diGMP (relation type not given)
KBK07_15330 [regB] -> KBK07_15340 [regA] (phosphorylation)
KBK07_15340 [regA] => KBK07_02725 [CYC]/KBK07_14280 [CYC]; petA; KBK07_13840 [CYTB]; KBK07_13845 [CYC1]; ccoN; ccoO; KBK07_11385 [ccoQ]; ccoP; KBK07_13295 [cydA]; cydB

## Genes
KBK07_07760: two-component sensor histidine kinase [K07636; EC 2.7.13.3]
phoB (KBK07_07790): phosphate regulon transcriptional regulator PhoB [K07657]
KBK07_12510: alkaline phosphatase [K01077; EC 3.1.3.1]
KBK07_18560: alkaline phosphatase D family protein [K01113; EC 3.1.3.1]
KBK07_07765: substrate-binding domain-containing protein [K02040]
KBK07_15000: OmpA family protein [K02040]
KBK07_19030: two-component sensor histidine kinase [K07638; EC 2.7.13.3]
KBK07_14815: response regulator [K07659]
KBK07_03980: Do family serine endopeptidase [K04771; EC 3.4.21.107]
KBK07_04625: Do family serine endopeptidase [K04771; EC 3.4.21.107]
KBK07_00475: HAMP domain-containing protein [K07642; EC 2.7.13.3]
KBK07_00480: response regulator [K07664]
KBK07_09265: copper-binding protein [K07810]
KBK07_09255: efflux RND transporter periplasmic adaptor subunit [K07798]
KBK07_09260: efflux RND transporter permease subunit [K07787]
KBK07_16725: flagellar protein [K02406]
KBK07_16730: flagellar protein [K02406]
motA (KBK07_16825): flagellar motor stator protein MotA [K02556]
KBK07_04400: sensor histidine kinase N-terminal domain-containing protein [K07649; EC 2.7.13.3]
KBK07_04395: response regulator transcription factor [K07774]
KBK07_04380: tripartite tricarboxylate transporter permease [K07793]
KBK07_17780: tripartite tricarboxylate transporter permease [K07793]
KBK07_18020: tripartite tricarboxylate transporter permease [K07793]
KBK07_04385: tripartite tricarboxylate transporter TctB family protein [K07794]
KBK07_17785: tripartite tricarboxylate transporter TctB family protein [K07794]
KBK07_18025: tripartite tricarboxylate transporter TctB family protein [K07794]
KBK07_04390: tripartite tricarboxylate transporter substrate binding protein [K07795]
KBK07_18030: tripartite tricarboxylate transporter substrate binding protein [K07795]
KBK07_17790: tripartite tricarboxylate transporter substrate binding protein [K07795]
KBK07_08125: COX15/CtaA family protein [K02259; EC 1.17.99.9]
dnaA (KBK07_00005): chromosomal replication initiator protein DnaA [K02313]
mprF (KBK07_10890): bifunctional lysylphosphatidylglycerol flippase/synthetase MprF [K14205; EC 2.3.2.3]
KBK07_00720: sensor histidine kinase [K14980; EC 2.7.13.3]
KBK07_00715: response regulator transcription factor [K14981]
KBK07_14460: CoA ester lyase [K01644; EC 4.1.3.34]
KBK07_17255: UDP-glucose/GDP-mannose dehydrogenase family protein [K00066; EC 1.1.1.132]
KBK07_08645: LuxR family transcriptional regulator [K07782]
KBK07_08650: autoinducer binding domain-containing protein [K07782]
KBK07_18105: LuxR family transcriptional regulator [K07782]
KBK07_18110: autoinducer binding domain-containing protein [K07782]
KBK07_06955: fatty acid desaturase [K10255; EC 1.14.19.23, 1.14.19.45]
cpaB (KBK07_12980): Flp pilus assembly protein CpaB [K02279]
KBK07_12985: type II and III secretion system protein family protein [K02280]
KBK07_12995: AAA family ATPase [K02282]
KBK07_13000: CpaF family protein [K02283; EC 7.4.2.8]
KBK07_13005: type II secretion system F family protein [K12510]
KBK07_13010: type II secretion system F family protein [K12511]
KBK07_01590: [protein-PII] uridylyltransferase [K00990; EC 2.7.7.59]
KBK07_08615: P-II family nitrogen regulator [K04751]
KBK07_11905: P-II family nitrogen regulator [K04751]
KBK07_11920: P-II family nitrogen regulator [K04751]
KBK07_06855: PAS domain-containing protein [K07708; EC 2.7.13.3]
KBK07_06860: response regulator [K07712]
KBK07_03845: glutamine synthetase [K01915; EC 6.3.1.2]
glnA (KBK07_08620): type I glutamate--ammonia ligase [K01915; EC 6.3.1.2]
KBK07_18575: glutamine synthetase [K01915; EC 6.3.1.2]
KBK07_06865: PAS domain-containing sensor histidine kinase [K13598; EC 2.7.13.3]
KBK07_06870: sigma-54-dependent Fis family transcriptional regulator [K13599]
KBK07_09510: acetyl-CoA C-acyltransferase [K00626; EC 2.3.1.9]
KBK07_10655: acetyl-CoA C-acetyltransferase [K00626; EC 2.3.1.9]
KBK07_12195: acetyl-CoA C-acetyltransferase [K00626; EC 2.3.1.9]
KBK07_13310: acetyl-CoA C-acyltransferase [K00626; EC 2.3.1.9]
KBK07_13415: thiolase family protein [K00626; EC 2.3.1.9]
KBK07_14715: acetyl-CoA C-acyltransferase family protein [K00626; EC 2.3.1.9]
KBK07_17840: acetyl-CoA acetyltransferase [K00626; EC 2.3.1.9]
KBK07_07615: sensor histidine kinase [K10125; EC 2.7.13.3]
KBK07_14375: PAS domain-containing protein [K13924; EC 2.1.1.80, 3.1.1.61]
KBK07_02955: hypothetical protein [K03406]
KBK07_09150: methyl-accepting chemotaxis protein [K03406]
KBK07_11150: diguanylate cyclase [K02488; EC 2.7.7.65]
KBK07_06260: response regulator [K13587; EC 2.7.13.3]
KBK07_07235: histidine phosphotransferase [K13588]
KBK07_08030: response regulator transcription factor [K13584]
KBK07_05515: DctP family TRAP transporter solute-binding subunit [K11688]
KBK07_18380: C4-dicarboxylate TRAP transporter substrate-binding protein [K11688]
KBK07_05520: TRAP transporter small permease [K11689]
KBK07_05525: TRAP transporter large permease [K11690]
KBK07_12665: TRAP transporter large permease [K11690]
KBK07_16860: TRAP transporter large permease [K11690]
KBK07_18370: TRAP transporter large permease subunit [K11690]
KBK07_04695: glutaminase [K01425; EC 3.5.1.2]
KBK07_15330: ActS/PrrB/RegB family redox-sensitive histidine kinase [K15011; EC 2.7.13.3]
KBK07_15340: ActR/PrrA/RegA family redox response regulator transcription factor [K15012]
petA (KBK07_13835): ubiquinol-cytochrome c reductase iron-sulfur subunit [K00411; EC 7.1.1.8]
KBK07_13840: cytochrome b N-terminal domain-containing protein [K00412]
KBK07_13845: cytochrome c1 [K00413]
KBK07_02725: cytochrome c family protein [K08738]
KBK07_14280: cytochrome C [K08738]
ccoN (KBK07_11375): cytochrome-c oxidase, cbb3-type subunit I [K00404; EC 7.1.1.9]
ccoO (KBK07_11380): cytochrome-c oxidase, cbb3-type subunit II [K00405]
KBK07_11385: cbb3-type cytochrome c oxidase subunit 3 [K00407]
ccoP (KBK07_11390): cytochrome-c oxidase, cbb3-type subunit III [K00406]
KBK07_13295: cytochrome ubiquinol oxidase subunit I [K00425; EC 7.1.1.7]
cydB (KBK07_13300): cytochrome d ubiquinol oxidase subunit II [K00426; EC 7.1.1.7]
KBK07_11355: TolC family outer membrane protein [K12340]
KBK07_10485: polysaccharide biosynthesis/export family protein [K01991]
KBK07_10560: polysaccharide biosynthesis/export family protein [K01991]
KBK07_15945: polysaccharide export protein [K01991]
KBK07_16270: polysaccharide export protein [K01991]
KBK07_16325: polysaccharide biosynthesis/export family protein [K01991]

The pathway described above: Two-component system - Loktanella salsilacus
KEGG pathway lsal02020
Class: Environmental Information Processing > Signal transduction
